Pathway: Terpenoid backbone biosynthesis - Halothermothrix orenii
KEGG pathway hor00900
Organism: Halothermothrix orenii (Prokaryotes > Bacteria > Clostridia > Halothermothrix)
Genes are placed on KEGG's reference pathway by orthology. The organism may not use every step.
Class: Metabolism > Metabolism of terpenoids and polyketides

Terpenoids, also known as isoprenoids, are a large class of natural products consisting of isoprene (C5) units. There are two biosynthetic pathways, the mevalonate pathway and the non-mevalonate pathway or the MEP/DOXP pathway, for the terpenoid building blocks: isopentenyl diphosphate (IPP) and dimethylallyl diphosphate (DMAPP). The action of prenyltransferases then generates higher-order building blocks: geranyl diphosphate (GPP), farsenyl diphosphate (FPP), and geranylgeranyl diphosphate (GGPP), which are the precursors of monoterpenoids (C10), sesquiterpenoids (C15), and diterpenoids (C20), respectively. Condensation of these building blocks gives rise to the precursors of sterols (C30) and carotenoids (C40). The MEP/DOXP pathway is absent in higher animals and fungi, but in green plants the MEP/DOXP and mevalonate pathways co-exist in separate cellular compartments. The MEP/DOXP pathway, operating in the plastids, is responsible for the formation of essential oil monoterpenes and linalyl acetate, some sesquiterpenes, diterpenes, and carotenoids and phytol. The mevalonate pathway, operating in the cytosol, gives rise to triterpenes, sterols, and most sesquiterpenes.

## C5 isoprenoid biosynthesis, non-mevalonate pathway (module M00096, partly present)
Step 1: D-Glyceraldehyde 3-phosphate + Pyruvate <=> 1-Deoxy-D-xylulose 5-phosphate. Pyruvate + D-Glyceraldehyde 3-phosphate <=> 1-Deoxy-D-xylulose 5-phosphate + CO2 (R05636, EC 2.2.1.7). Catalysed by 1-deoxy-D-xylulose-5-phosphate synthase: Hore_06530.
Step 2: 1-Deoxy-D-xylulose 5-phosphate => 2-C-Methyl-D-erythritol 4-phosphate. 2-C-Methyl-D-erythritol 4-phosphate + NADP+ <=> 1-Deoxy-D-xylulose 5-phosphate + NADPH + H+ (R05688, EC 1.1.1.267). Catalysed by 1-deoxy-D-xylulose-5-phosphate reductoisomerase: Hore_07730.
Step 3: 2-C-Methyl-D-erythritol 4-phosphate => 4-(Cytidine 5'-diphospho)-2-C-methyl-D-erythritol. 2-C-Methyl-D-erythritol 4-phosphate + CTP <=> 4-(Cytidine 5'-diphospho)-2-C-methyl-D-erythritol + Diphosphate (R05633, EC 2.7.7.60). Catalysed by 2-C-methyl-D-erythritol 4-phosphate cytidylyltransferase: Hore_00920.
Step 4: 4-(Cytidine 5'-diphospho)-2-C-methyl-D-erythritol => 2-Phospho-4-(cytidine 5'-diphospho)-2-C-methyl-D-erythritol. 4-(Cytidine 5'-diphospho)-2-C-methyl-D-erythritol + ATP <=> 2-Phospho-4-(cytidine 5'-diphospho)-2-C-methyl-D-erythritol + ADP (R05634, EC 2.7.1.148). Catalysed by 4-diphosphocytidyl-2-C-methyl-D-erythritol kinase: Hore_21360.
Step 5: 2-Phospho-4-(cytidine 5'-diphospho)-2-C-methyl-D-erythritol => 2-C-Methyl-D-erythritol 2,4-cyclodiphosphate. 2-Phospho-4-(cytidine 5'-diphospho)-2-C-methyl-D-erythritol <=> 2-C-Methyl-D-erythritol 2,4-cyclodiphosphate + CMP (R05637, EC 4.6.1.12). Catalysed by 2-C-methyl-D-erythritol 2,4-cyclodiphosphate synthase: Hore_00930.
Step 6: 2-C-Methyl-D-erythritol 2,4-cyclodiphosphate => 1-Hydroxy-2-methyl-2-butenyl 4-diphosphate. 2-C-Methyl-D-erythritol 2,4-cyclodiphosphate + 2 Reduced ferredoxin <=> 1-Hydroxy-2-methyl-2-butenyl 4-diphosphate + H2O + 2 Oxidized ferredoxin (R08689, EC 1.17.7.1). Catalysed by (E)-4-hydroxy-3-methylbut-2-enyl-diphosphate synthase: Hore_07760. Alternatively: 1-Hydroxy-2-methyl-2-butenyl 4-diphosphate + H2O + Oxidized flavodoxin <=> 2-C-Methyl-D-erythritol 2,4-cyclodiphosphate + Reduced flavodoxin (R10859, EC 1.17.7.3). Catalysed by (E)-4-hydroxy-3-methylbut-2-enyl-diphosphate synthase: Hore_07760.
Step 7: 1-Hydroxy-2-methyl-2-butenyl 4-diphosphate => Isopentenyl diphosphate. Reaction R05884. No gene is listed for this step.
Step 8: Isopentenyl diphosphate <=> Dimethylallyl diphosphate. Reaction R01123. No gene is listed for this step.

## C10-C20 isoprenoid biosynthesis, bacteria (module M00364, partly present)
Step 1: Dimethylallyl diphosphate + Isopentenyl diphosphate => Geranyl diphosphate. Dimethylallyl diphosphate + Isopentenyl diphosphate <=> Diphosphate + Geranyl diphosphate (R01658, EC 2.5.1.1). Catalysed by geranylgeranyl diphosphate synthase, type II: Hore_06510.
Step 2: Geranyl diphosphate + Isopentenyl diphosphate => trans,trans-Farnesyl diphosphate. Geranyl diphosphate + Isopentenyl diphosphate <=> Diphosphate + trans,trans-Farnesyl diphosphate (R02003, EC 2.5.1.10). Catalysed by geranylgeranyl diphosphate synthase, type II: Hore_06510.
Step 3: trans,trans-Farnesyl diphosphate + Isopentenyl diphosphate => Geranylgeranyl diphosphate. trans,trans-Farnesyl diphosphate + Isopentenyl diphosphate <=> Diphosphate + Geranylgeranyl diphosphate (R02061, EC 2.5.1.29). Catalysed by geranylgeranyl diphosphate synthase, type II: Hore_06510.

## Further reactions
- trans-Anhydromevalonate 5-phosphate => Isopentenyl phosphate. trans-Anhydromevalonate 5-phosphate <=> Isopentenyl phosphate + CO2 (R12895, EC 4.1.1.126). Catalysed by flavin prenyltransferase: Hore_14800.
- trans,trans-Farnesyl diphosphate => di-trans,poly-cis-Undecaprenyl diphosphate. trans,trans-Farnesyl diphosphate + 8 Isopentenyl diphosphate <=> di-trans,poly-cis-Undecaprenyl diphosphate + 8 Diphosphate (R06447, EC 2.5.1.31). Catalysed by undecaprenyl diphosphate synthase: Hore_07700, Hore_14480.

## Other genes on the map
- Hore_10450: 4-hydroxy-3-methylbut-2-enyl diphosphate reductase [K02945]
